indican biosynthesis

Organism: Zea mays
Source: CornCyc table of 20230103 (computationally predicted pathway/genome database)

Steps:
1. indole + dioxygen + NADH + H+ => cis-indole-2,3-dihydrodiol + NAD+ (EC 1.13.11.-; RXN-9819)
   enzyme: indole 2,3-dioxygenase, encoded by Zm00001eb207980
2. cis-indole-2,3-dihydrodiol => indoxyl + H2O (RXN-9818; spontaneous)
3. UDP-α-D-glucose + indoxyl => H+ + indican + UDP (EC 2.4.1.220; 2.4.1.220-RXN)
   no enzyme is linked to this step in the database

Genes (1): Zm00001eb207980

Identifier: PWY-6068
Pathway class: Secondary Metabolite Biosynthesis
Expected taxonomic range: Viridiplantae
Expected taxonomic range: Viridiplantae
References: PMID 10680172, 10795317, 6353574

Summary (from the reference record of this pathway):
indican is the β-D-glucoside of indoxyl, and is found in several plant families, the most important being Acanthaceae, Asclepiadaceae, Apocynaceae, Fabaceae, and Polygonaceae. The function of indican in plants is still unknown. After enzymic or chemical hydrolysis, indican can converted back to indoxyl, which is spontaneously oxidized (in the presence of oxygen) to indigo. Indigo was one of the most important dye compounds in the past, and is still an esteemed dye. The pathway from indican biosynthesis diverts from that if L-tryptophan at indole, which is produced from (1S,2R)-1-C-(indol-3-yl)glycerol 3-phosphate by the α subunit of tryptophan synthase. Indole is converted by dioxygenase systems (enzyme complexes that form cis-dihydrodiols) to cis-indole-2,3-dihydrodiol, which spontaneously eliminate a water molecule to form indoxyl. While dioxygenase enzymes from the plants that are konwn to produce indigo have not been studied yet, bacterial enzymes, such as naphthalene 1,2-dioxygenase from Pseudomonas putida, have been used successfully for the production of indican in strain of E. coli engineered to produce indigo [PMID 6353574]. In the plant, indoxyl is converted to indican by indoxyl-UDPG glucosyltransferase. This enzyme has been purified from Baphicacanthus cusia [PMID 10680172] and Persicaria tinctoria [PMID 10795317].
